Pathway: Novobiocin biosynthesis - Hymenobacter taeanensis
KEGG pathway hts00401
Organism: Hymenobacter taeanensis (Prokaryotes > Bacteria > Bacteroidota > Hymenobacter)
Genes are placed on KEGG's reference pathway by orthology. The organism may not use every step.
Class: Metabolism > Biosynthesis of other secondary metabolites

Reactions:
L-Tyrosine <=> 3-(4-Hydroxyphenyl)pyruvate. L-Tyrosine + 2-Oxoglutarate <=> 3-(4-Hydroxyphenyl)pyruvate + L-Glutamate (R00734, EC 2.6.1.1, 2.6.1.9). Catalysed by aspartate aminotransferase: HMJ29_00150, HMJ29_10610, HMJ29_12580, HMJ29_16620; histidinol-phosphate aminotransferase: hisC (HMJ29_17585).
Prephenate => 3-(4-Hydroxyphenyl)pyruvate. Prephenate + NAD+ <=> 3-(4-Hydroxyphenyl)pyruvate + CO2 + NADH + H+ (R01728, EC 1.3.1.12). Catalysed by prephenate dehydrogenase: HMJ29_07155.
